Membrane bioenergetics in Streptomyces himastatinicus ATCC 53653
Subsystem of EMBL GEMs Streptomyces himastatinicus ATCC 53653, a genome-scale metabolic model of Streptomyces himastatinicus ATCC 53653. It holds 3 reactions and 1 gene.
The model file names no subsystems; reactions are grouped by the subsystem or pathway that their identifiers have in BiGG, VMH, KEGG or MetaCyc, so a group may be only a fragment of its pathway.

reaction | equation | compartment | EC | gene rule | PMID
FMN reductase  NADPH dependent | FMN + H+ + NADPH → NADP+ + Flavin mononucleotide reduced | cytosol | - | - | -
Menaquinol oxidase  71 protons | 2 H+ [cytosol] + 0.5 O2 [cytosol] + Menaquinol 7 [cytosol] → H2O [cytosol] + 2 H+ [extracellular space] + Menaquinone 7 [cytosol] | several | - | - | -
NADH dehydrogenase  Menaquinone 7  no proton | H+ + NADH + Menaquinone 7 → NAD+ + Menaquinol 7 | cytosol | - | WP_039938762.1 | -